# signalling > receptor kinases > RKF3 like;protein > postranslational modification > kinase > receptor like cytoplasmatic kinase VII;protein > postranslational modification > kinase > receptor like cytoplasmatic kinase VI;protein

Organism: Chlamydomonas reinhardtii
Source: MapMan bin assignment (MapMan 3, JGI v5.5)

signalling > receptor kinases > RKF3 like;protein > postranslational modification > kinase > receptor like cytoplasmatic kinase VII;protein > postranslational modification > kinase > receptor like cytoplasmatic kinase VI;protein > postranslational modification (1):
- CHLRE_12g545950v5 (uncharacterized protein)

Parent bin: signalling > receptor kinases > RKF3 like;protein > postranslational modification > kinase > receptor like cytoplasmatic kinase VII;protein > postranslational modification > kinase
Child terms with annotated genes: signalling > receptor kinases > RKF3 like;protein > postranslational modification > kinase > receptor like cytoplasmatic kinase VII;protein > postranslational modification > kinase > receptor like cytoplasmatic kinase VI;protein > postranslational modification (1)
